Urea degradation in Syncephalis pseudoplumigaleata

Class: Nitrogen metabolism. Proteins placed by automatic annotation (unreviewed entries).

Sub-pathway: CO(2) and NH(3) from urea (urease route)
Step 1 of 1: urease (EC 3.5.1.5). Genes: SYNPS1DRAFT_15910 (A0A4P9YZ90)
  urea + 2 H2O + H(+) = hydrogencarbonate + 2 NH4(+) [RHEA:20557]
